Osmoregulated periplasmic glucan (OPG) biosynthesis in Sphaerotilus hippei

Class: Glycan metabolism. Proteins placed by automatic annotation (unreviewed entries).

Other members. Genes: C7444_11793 (A0A318H7R9)
